Organism: Fusarium albosuccineum. Proteins placed by automatic annotation (unreviewed entries).

Member: molybdopterin synthase sulfurtransferase (EC 2.8.1.11); molybdopterin-synthase adenylyltransferase (EC 2.7.7.80). Genes: uba4 (FALBO_6220, A0A8H4PBZ5)
  [molybdopterin-synthase sulfur-carrier protein]-C-terminal Gly-Gly-AMP + S-sulfanyl-L-cysteinyl-[cysteine desulfurase] + AH2 = [molybdopterin-synthase sulfur-carrier protein]-C-terminal-Gly-aminoethanethioate + L-cysteinyl-[cysteine desulfurase] + A + AMP + 2 H(+) [RHEA:48612]
  [molybdopterin-synthase sulfur-carrier protein]-C-terminal Gly-Gly + ATP + H(+) = [molybdopterin-synthase sulfur-carrier protein]-C-terminal Gly-Gly-AMP + diphosphate [RHEA:43616]
Member: tRNA carboxymethyluridine synthase (EC 2.3.1.311). Genes: FALBO_2885 (A0A8H4LLA6)
  uridine(34) in tRNA + acetyl-CoA + S-adenosyl-L-methionine + H2O = 5-(carboxymethyl)uridine(34) in tRNA + 5'-deoxyadenosine + L-methionine + CoA + 2 H(+) [RHEA:61020]
Other members. Genes: FALBO_11194 (A0A8H4L304), FALBO_10771 (A0A8H4L6B9), NCS2 (FALBO_7760, A0A8H4L983), URM1 (FALBO_5540, A0A8H4LDE4), NCS6 (FALBO_4183, A0A8H4LH42), FALBO_5539 (A0A8H4LHH7), FALBO_1850 (A0A8H4LN44), FALBO_6620 (A0A8H4PD74)

Pathway: 5-methoxycarbonylmethyl-2-thiouridine-tRNA biosynthesis (trna modification) in Fusarium albosuccineum.
